# Protein biosynthesis > organelle machinery > translation initiation > initiation factor (IF-3)

Organism: Lonicera japonica
Source: MapMan bin assignment (PLAZA 5.0)

Genes assigned to this bin (3):
- Lj5A177G54
- Lj5A177G53
- Lj7C462G3

Identifier: 17.7.3.4
Parent bin: Protein biosynthesis > organelle machinery > translation initiation
